# Protein processing in endoplasmic reticulum - Rhodococcus ruber
KEGG pathway rrz04141
Organism: Rhodococcus ruber (Prokaryotes > Bacteria > Actinomycetota > Rhodococcus)
Projected from a reference pathway through KEGG orthologs, so not all of it need apply to this organism.
Class: Genetic Information Processing > Folding, sorting and degradation

The endoplasmic reticulum (ER) is a subcellular organelle where proteins are folded with the help of lumenal chaperones. Newly synthesized peptides enter the ER via the sec61 pore and are glycosylated. Correctly folded proteins are packaged into transport vesicles that shuttle them to the Golgi complex. Misfolded proteins are retained within the ER lumen in complex with molecular chaperones. Proteins that are terminally misfolded bind to BiP and are directed toward degradation through the proteasome in a process called ER-associated degradation (ERAD). Accumulation of misfolded proteins in the ER causes ER stress and activates a signaling pathway called the unfolded protein response (UPR). In certain severe situations, however, the protective mechanisms activated by the UPR are not sufficient to restore normal ER function and cells die by apoptosis.

Genes
- CS378_09400: molecular chaperone HtpG [K04079]
- CS378_02330: hypothetical protein [K13993]
- CS378_03620: hypothetical protein [K13993]
